Glycine, serine and threonine metabolism in Parvimonas sp. KA00067 (metagenomic species pangenome msp_1245)
Subsystem of Gut microbiome atlas model msp_1245, a genome-scale metabolic model of Parvimonas sp. KA00067 (metagenomic species pangenome msp_1245). It holds 17 reactions.
The model file names no subsystems; reactions are grouped by the subsystem or pathway that their identifiers have in BiGG, VMH, KEGG or MetaCyc, so a group may be only a fragment of its pathway.

- ATP + L-Aspartate + H+ <=> ADP + 4-Phospho-L-aspartate in the cytosol. ATP:L-aspartate 4-phosphotransferase (EC 2.7.2.4), no gene assigned.
- NADP + Phosphate + L-Aspartate4-semialdehyde <=> NADPH + 4-Phospho-L-aspartate in the cytosol. L-Aspartate-4-semialdehyde:NADP+ oxidoreductase (phosphorylating) (EC 1.2.1.11), no gene assigned.
- H2O + phosphoserine => Phosphate + L-Serine + H+ in the cytosol. L-O-Phosphoserine phosphohydrolase (EC 3.1.3.3), no gene assigned.
- L-Serine => NH3 + Pyruvate in the cytosol. L-serine ammonia-lyase (EC 4.2.1.13, 4.3.1.15, 4.3.1.17, 4.3.1.19), no gene assigned.
- H2O + Glycine + 5-10-Methylenetetrahydrofolate <=> L-Serine + Tetrahydrofolate in the cytosol. 5,10-Methylenetetrahydrofolate:glycine hydroxymethyltransferase (EC 2.1.2.1), no gene assigned.
- L-Serine + Indoleglycerol phosphate => H2O + L-Tryptophan + Glyceraldehyde3-phosphate in the cytosol. L-Serine hydro-lyase (adding indoleglycerol-phosphate) (EC 4.2.1.20), no gene assigned.
- Tetrahydrofolate + S-Aminomethyldihydrolipoylprotein <=> NH3 + 5-10-Methylenetetrahydrofolate + Dihydrolipolprotein in the cytosol. S-aminomethyldihydrolipoylprotein:(6S)-tetrahydrofolate (EC 2.1.2.10), no gene assigned.
- NAD + Dihydrolipolprotein <=> NADH + H+ + Lipoylprotein in the cytosol. dihydrolipoylprotein:NAD+ oxidoreductase (EC 1.8.1.4), no gene assigned.
- Glycine + H+ + Lipoylprotein => CO2 + S-Aminomethyldihydrolipoylprotein in the cytosol. glycine:lipoylprotein oxidoreductase (decarboxylating and (EC 1.4.4.2), no gene assigned.
- H2O + O2 + Sarcosine => H2O2 + Glycine + Formaldehyde in the cytosol. Sarcosine:oxygen oxidoreductase (demethylating) (EC 1.5.3.1), no gene assigned.
- Glycine + Acetaldehyde => L-Threonine in the cytosol. L-Threonine acetaldehyde-lyase (EC 4.1.2.5), no gene assigned.
- L-Threonine => NH3 + 2-Oxobutyrate in the cytosol. L-threonine ammonia-lyase (EC 4.3.1.19), no gene assigned.
- H2O + Cystathionine <=> NH3 + L-Cysteine + 2-Oxobutyrate in the cytosol. L-Cystathionine Lysteine-lyase (deaminating) (EC 4.4.1.1), no gene assigned.
- NADH + H+ + Hydroxypyruvate => NAD + Glycerate in the cytosol. D-Glycerate:NADP+ 2-oxidoreductase (EC 1.1.1.26, 1.1.1.29, 1.1.1.81), no gene assigned.
- NADPH + H+ + Hydroxypyruvate => NADP + Glycerate in the cytosol. D-Glycerate:NADP+ 2-oxidoreductase (EC 1.1.1.79, 1.1.1.81), no gene assigned.
- NADH + H+ + 3-Phosphonooxypyruvate => NAD + 3-Phosphoglycerate in the cytosol. 3-Phospho-D-glycerate:NAD+ 2-oxidoreductase (EC 1.1.1.95), no gene assigned.
- L-Allothreonine => Glycine + Acetaldehyde in the cytosol. L-Allothreonine acetaldehyde-lyase (EC 4.1.2.5), no gene assigned.